# Valine, leucine and isoleucine degradation - Pseudomonas danubii JDS02PS016
KEGG pathway pdan00280
Organism: Pseudomonas danubii JDS02PS016
The steps and any description are KEGG's general ones. This genome's genes are matched to them by orthology.
Only part of this genome's gene assignments is listed here.
Class: Metabolism > Amino acid metabolism

Reactions
- Enzyme N6-(dihydrolipoyl)lysine => Enzyme N6-(lipoyl)lysine. Enzyme N6-(dihydrolipoyl)lysine + NAD+ <=> Enzyme N6-(lipoyl)lysine + NADH + H+ (R07618, EC 1.8.1.4). Catalysed by dihydrolipoyl dehydrogenase: lpdA (PFZ56_07200), lpdA (PFZ56_14385), lpdA (PFZ56_18420).
- 3-Methylglutaconyl-CoA <=> (S)-3-Hydroxy-3-methylglutaryl-CoA. (S)-3-Hydroxy-3-methylglutaryl-CoA <=> 3-Methylglutaconyl-CoA + H2O (R02085, EC 4.2.1.18). Catalysed by methylglutaconyl-CoA hydratase: PFZ56_24985.
- 2-Methylbut-2-enoyl-CoA => (2S,3S)-3-Hydroxy-2-methylbutanoyl-CoA. (2S,3S)-3-Hydroxy-2-methylbutanoyl-CoA <=> 2-Methylbut-2-enoyl-CoA + H2O (R04204, EC 4.2.1.17). Catalysed by 3-hydroxyacyl-CoA dehydrogenase / enoyl-CoA hydratase / 3-hydroxybutyryl-CoA epimerase / enoyl-CoA isomerase: fadB (PFZ56_15555).
- (2S,3S)-3-Hydroxy-2-methylbutanoyl-CoA <=> 2-Methylacetoacetyl-CoA. (2S,3S)-3-Hydroxy-2-methylbutanoyl-CoA + NAD+ <=> 2-Methylacetoacetyl-CoA + NADH + H+ (R04203, EC 1.1.1.35). Catalysed by 3-hydroxyacyl-CoA dehydrogenase / enoyl-CoA hydratase / 3-hydroxybutyryl-CoA epimerase / enoyl-CoA isomerase: fadB.
- 2-Methylprop-2-enoyl-CoA => (S)-3-Hydroxyisobutyryl-CoA. 2-Methylprop-2-enoyl-CoA + H2O <=> (S)-3-Hydroxyisobutyryl-CoA (R04224, EC 4.2.1.17). Catalysed by 3-hydroxyacyl-CoA dehydrogenase / enoyl-CoA hydratase / 3-hydroxybutyryl-CoA epimerase / enoyl-CoA isomerase: fadB.
- (S)-3-Hydroxyisobutyrate <=> (S)-Methylmalonate semialdehyde. (S)-3-Hydroxyisobutyrate + NAD+ <=> (S)-Methylmalonate semialdehyde + NADH + H+ (R05066, EC 1.1.1.31). Catalysed by 3-hydroxyisobutyrate dehydrogenase: mmsB (PFZ56_09555).
- 3-Methylcrotonyl-CoA <=> 3-Hydroxyisovaleryl-CoA. 3-Hydroxyisovaleryl-CoA <=> 3-Methylcrotonyl-CoA + H2O (R04137, EC 4.2.1.17). Catalysed by 3-hydroxyacyl-CoA dehydrogenase / enoyl-CoA hydratase / 3-hydroxybutyryl-CoA epimerase / enoyl-CoA isomerase: fadB.

Modules complete in this genome
- Leucine degradation, leucine => acetoacetate + acetyl-CoA (M00036)
